# Protein export - Trichomycterus rosablanca
KEGG pathway trn03060
Organism: Trichomycterus rosablanca (Eukaryotes > Animals > Fishes > Siluriformes)
Projected from a reference pathway through KEGG orthologs, so not all of it need apply to this organism.
Class: Genetic Information Processing > Folding, sorting and degradation

The protein export is the active transport of proteins from the cytoplasm to the exterior of the cell, or to the periplasmic compartment in Gram-negative bacteria. The sec dependent pathway is the general protein export system that transports newly synthesized proteins into or across the cell membrane. The translocation channel is formed from a conserved trimeric membrane protein complex, called the Sec61/SecY complex. The twin-arginine translocation (Tat) pathway is another protein transport system that transports folded proteins in bacteria, archaea, and chloroplasts. Many Tat systems comprise three functionally different membrane proteins, TatA, TatB, and TatC, but TatA and TatE seem to have overlapping functions, with TatA having by far the more important role.

## Genes
- get3 (134328622): arsenite/tail-anchored protein-transporting ATPase [K01551; EC 7.3.2.7, 7.3.-.-]
- srp14 (134325580): signal recognition particle subunit SRP14 [K03104]
- srp19 (134317595): signal recognition particle subunit SRP19 [K03105]
- srp54 (134325775): signal recognition particle subunit SRP54 [K03106; EC 3.6.5.4]
- srp68 (134317122): signal recognition particle subunit SRP68 [K03107]
- srp72 (134300422): signal recognition particle subunit SRP72 [K03108]
- srp9 (134319935): signal recognition particle subunit SRP9 [K03109]
- oxa1l (134311608): YidC/Oxa1 family membrane protein insertase [K03217]
- sec61g (134300822): protein transport protein SEC61 subunit gamma and related proteins [K07342]
- 134311457: protein transport protein SEC61 subunit gamma and related proteins [K07342]
- sec61b (134301086): protein transport protein SEC61 subunit beta [K09481]
- hspa5 (134303023): endoplasmic reticulum chaperone BiP [K09490; EC 5.6.1.10]
- sec63 (134320502): translocation protein SEC63 [K09540]
- immp1l (134331649): mitochondrial inner membrane protease subunit 1 [K09647; EC 3.4.21.-]
- immp2l (134319072): mitochondrial inner membrane protease subunit 2 [K09648; EC 3.4.21.-]
- sec61a1b (134316575): protein transport protein SEC61 subunit alpha [K10956]
- sec61a1a (134317188): protein transport protein SEC61 subunit alpha [K10956]
- srprb (134302433): signal recognition particle receptor subunit beta [K12272]
- sec62 (134312037): translocation protein SEC62 [K12275]
- spcs1 (134301591): signal peptidase complex subunit 1 [K12946; EC 3.4.-.-]
- spcs2 (134334346): signal peptidase complex subunit 2 [K12947; EC 3.4.-.-]
- spcs3 (134314209): signal peptidase complex subunit 3 [K12948; EC 3.4.-.-]
- sec11a (134323139): signal peptidase I [K13280; EC 3.4.21.89]
- srpra (134323678): signal recognition particle receptor subunit alpha [K13431]
- sgta (134331276): small glutamine-rich tetratricopeptide repeat-containing protein alpha [K16365]
- get4 (134321460): Golgi to ER traffic protein 4 [K23387]
- ubl4a (134317921): ubiquitin-like protein 4 [K23388]
- bag6l (134328940): large proline-rich protein BAG6 [K23390]
- bag6 (134334107): large proline-rich protein BAG6 [K23390]
- tmem208 (134331722): SRP-independent targeting protein 2 [K27164]
